A KEGG organism pathway
Organism: Suicoccus acidiformans (Prokaryotes > Bacteria > Bacilli > Suicoccus)
Genes are placed on KEGG's reference pathway by orthology. The organism may not use every step.

Reactions:
- Carbamoyl phosphate => Carbamate. ATP + Carbamate <=> ADP + Carbamoyl phosphate (R01395, EC 2.7.2.2). Catalysed by carbamate kinase: arcC (CL176_01600), arcC (CL176_02830).
- Ammonia => L-Glutamine. ATP + L-Glutamate + Ammonia <=> ADP + Orthophosphate + L-Glutamine (R00253, EC 6.3.1.2). Catalysed by glutamine synthetase: glnA (CL176_12010).
- L-Glutamate <=> Ammonia. L-Glutamate + NADP+ + H2O <=> 2-Oxoglutarate + Ammonia + NADPH + H+ (R00248, EC 1.4.1.4). Catalysed by glutamate dehydrogenase (NADP+): CL176_03640.

This pathway is Nitrogen metabolism - Suicoccus acidiformans.
KEGG pathway abae00910
Class: Metabolism > Energy metabolism
